Gut microbiome atlas model msp_1204: Transport
Organism: [Bacilli] bacterium Phil2 (metagenomic species pangenome msp_1204)
132 reactions.
The model file names no subsystems; reactions are grouped by the subsystem or pathway that their identifiers have in BiGG, VMH, KEGG or MetaCyc, so a group may be only a fragment of its pathway.

1. t_Cl
   Cl- [boundary] <=> Cl- [cytosol]

2. t_Sulfate
   Sulfate [boundary] <=> Sulfate [cytosol]

3. t_Cu2+
   Cu2+ [boundary] <=> Cu2+ [cytosol]

4. t_Mg
   Mg [boundary] <=> Mg [cytosol]

5. t_Ca2+
   Ca2+ [boundary] <=> Ca2+ [cytosol]

6. t_NH3
   NH3 [boundary] <=> NH3 [cytosol]

7. t_H2O
   H2O [boundary] <=> H2O [cytosol]

8. t_Biomass
   Biomass [boundary] <=> Biomass [cytosol]

9. t_D-Lactate
   D-Lactate [boundary] <=> D-Lactate [cytosol]

10. t_Formate
   Formate [boundary] <=> Formate [cytosol]

11. t_Nitrite
   Nitrite [boundary] <=> Nitrite [cytosol]

12. t_Phosphate
   Phosphate [boundary] <=> Phosphate [cytosol]

13. t_Propionate
   Propionate [boundary] <=> Propionate [cytosol]

14. t_O2
   O2 [boundary] <=> O2 [cytosol]

15. t_D-Glucose
   D-Glucose [boundary] <=> D-Glucose [cytosol]

16. t_CO2
   CO2 [boundary] <=> CO2 [cytosol]

17. t_Acetate
   Acetate [boundary] <=> Acetate [cytosol]

18. t_Succinate
   Succinate [boundary] <=> Succinate [cytosol]

19. t_H2S
   H2S [boundary] <=> H2S [cytosol]

20. t_Fe2
   Fe2+ [boundary] <=> Fe2+ [cytosol]

21. t_fe3
   fe3 [boundary] <=> fe3 [cytosol]

22. t_Acetaldehyde
   Acetaldehyde [boundary] <=> Acetaldehyde [cytosol]

23. t_Adenosine
   Adenosine [boundary] <=> Adenosine [cytosol]

24. t_AMP
   AMP [boundary] <=> AMP [cytosol]

25. t_Choline
   Choline [boundary] <=> Choline [cytosol]

26. t_Cytidine
   Cytidine [boundary] <=> Cytidine [cytosol]

27. t_Cytosine
   Cytosine [boundary] <=> Cytosine [cytosol]

28. t_DAlanine
   D-Alanine [boundary] <=> D-Alanine [cytosol]

29. t_Deoxyadenosine
   Deoxyadenosine [boundary] <=> Deoxyadenosine [cytosol]

30. t_Deoxycytidine
   Deoxycytidine [boundary] <=> Deoxycytidine [cytosol]

31. t_Deoxyguanosine
   Deoxyguanosine [boundary] <=> Deoxyguanosine [cytosol]

32. t_Deoxyinosine
   Deoxyinosine [boundary] <=> Deoxyinosine [cytosol]

33. t_Deoxyuridine
   Deoxyuridine [boundary] <=> Deoxyuridine [cytosol]

34. t_DRibose
   D-Ribose [boundary] <=> D-Ribose [cytosol]

35. t_Glycerol
   Glycerol [boundary] <=> Glycerol [cytosol]

36. t_GSH
   GSH [boundary] <=> GSH [cytosol]

37. t_Guanine
   Guanine [boundary] <=> Guanine [cytosol]

38. t_H2S2O3
   H2S2O3 [boundary] <=> H2S2O3 [cytosol]

39. t_Heme
   Heme [boundary] <=> Heme [cytosol]

40. t_Homocysteine
   Homocysteine [boundary] <=> Homocysteine [cytosol]

41. t_HYXN
   HYXN [boundary] <=> HYXN [cytosol]

42. t_Inosine
   Inosine [boundary] <=> Inosine [cytosol]

43. t_LAlanine
   L-Alanine [boundary] <=> L-Alanine [cytosol]

44. t_LArabinose
   L-Arabinose [boundary] <=> L-Arabinose [cytosol]

45. t_LArginine
   L-Arginine [boundary] <=> L-Arginine [cytosol]

46. t_LAsparagine
   L-Asparagine [boundary] <=> L-Asparagine [cytosol]

47. t_LAspartate
   L-Aspartate [boundary] <=> L-Aspartate [cytosol]

48. t_LCysteine
   L-Cysteine [boundary] <=> L-Cysteine [cytosol]

49. t_LGlutamate
   L-Glutamate [boundary] <=> L-Glutamate [cytosol]

50. t_LGlutamine
   L-Glutamine [boundary] <=> L-Glutamine [cytosol]

51. t_LHistidine
   L-Histidine [boundary] <=> L-Histidine [cytosol]

52. t_LInositol
   L-Inositol [boundary] <=> L-Inositol [cytosol]

53. t_LIsoleucine
   L-Isoleucine [boundary] <=> L-Isoleucine [cytosol]

54. t_LLeucine
   L-Leucine [boundary] <=> L-Leucine [cytosol]

55. t_LLysine
   L-Lysine [boundary] <=> L-Lysine [cytosol]

56. t_LMethionine
   L-Methionine [boundary] <=> L-Methionine [cytosol]

57. t_LPhenylalanine
   L-Phenylalanine [boundary] <=> L-Phenylalanine [cytosol]

58. t_LThreonine
   L-Threonine [boundary] <=> L-Threonine [cytosol]

59. t_LTryptophan
   L-Tryptophan [boundary] <=> L-Tryptophan [cytosol]

60. t_LTyrosine
   L-Tyrosine [boundary] <=> L-Tyrosine [cytosol]

61. t_LValine
   L-Valine [boundary] <=> L-Valine [cytosol]

62. t_Maltose
   Maltose [boundary] <=> Maltose [cytosol]

63. t_Niacin
   Niacin [boundary] <=> Niacin [cytosol]

64. t_Ornithine
   Ornithine [boundary] <=> Ornithine [cytosol]

65. t_PPi
   PPi [boundary] <=> PPi [cytosol]

66. t_XAN
   XAN [boundary] <=> XAN [cytosol]

67. t_5Deoxyadenosine
   5'-Deoxyadenosine [boundary] <=> 5'-Deoxyadenosine [cytosol]

68. t_Acetoacetate
   Acetoacetate [boundary] <=> Acetoacetate [cytosol]

69. t_CysGly
   Cys-Gly [boundary] <=> Cys-Gly [cytosol]

70. t_Glycine
   Glycine [boundary] <=> Glycine [cytosol]

71. t_Glycolaldehyde
   Glycolaldehyde [boundary] <=> Glycolaldehyde [cytosol]

72. t_LProline
   L-Proline [boundary] <=> L-Proline [cytosol]

73. t_Methanol
   Methanol [boundary] <=> Methanol [cytosol]

74. t_NAcetylDglucosamine
   N-Acetyl-D-glucosamine [boundary] <=> N-Acetyl-D-glucosamine [cytosol]

75. t_Putrescine
   Putrescine [boundary] <=> Putrescine [cytosol]

76. t_Pyridoxal
   Pyridoxal [boundary] <=> Pyridoxal [cytosol]

77. t_Riboflavin
   Riboflavin [boundary] <=> Riboflavin [cytosol]

78. t_Spermidine
   Spermidine [boundary] <=> Spermidine [cytosol]

79. t_Sucrose
   Sucrose [boundary] <=> Sucrose [cytosol]

80. t_Taurine
   Taurine [boundary] <=> Taurine [cytosol]

81. t_Thiamin
   Thiamin [boundary] <=> Thiamin [cytosol]

82. t_Thymidine
   Thymidine [boundary] <=> Thymidine [cytosol]

83. t_Thyminose
   Thyminose [boundary] <=> Thyminose [cytosol]

84. t_TRHL
   TRHL [boundary] <=> TRHL [cytosol]

85. t_Uracil
   Uracil [boundary] <=> Uracil [cytosol]

86. t_Uridine
   Uridine [boundary] <=> Uridine [cytosol]

87. t_Mn2+
   Mn2+ [boundary] <=> Mn2+ [cytosol]

88. t_Fumarate
   Fumarate [boundary] <=> Fumarate [cytosol]

89. t_Adenine
   Adenine [boundary] <=> Adenine [cytosol]

90. t_Nicotinamide
   Nicotinamide [boundary] <=> Nicotinamide [cytosol]

91. t_Co2+
   Co2+ [boundary] <=> Co2+ [cytosol]

92. t_D-Glutamate
   D-Glutamate [boundary] <=> D-Glutamate [cytosol]

93. t_Chorismate
   Chorismate [boundary] <=> Chorismate [cytosol]

94. t_Folate
   Folate [boundary] <=> Folate [cytosol]

95. t_N-Acetyl-D-mannosamine
   N-Acetyl-D-mannosamine [boundary] <=> N-Acetyl-D-mannosamine [cytosol]

96. t_Siroheme
   Siroheme [boundary] <=> Siroheme [cytosol]

97. t_Menaquinone 7
   Menaquinone 7 [boundary] <=> Menaquinone 7 [cytosol]

98. NADH dehydrogenase (menaquinone-7 & 4 protons), EC 1.6.5.3
   NADH [cytosol] + 5 H+ [cytosol] + Menaquinone 7 [cytosol] => NAD [cytosol] + mql7 [cytosol] + 4 H+ [extracellularC]

99. NADH dehydrogenase (Menaquinone 7 & 2 protons)
   NADH [cytosol] + 3 H+ [cytosol] + Menaquinone 7 [cytosol] => NAD [cytosol] + mql7 [cytosol] + 2 H+ [extracellularC]

100. t_2-Demethylmenaquinone 8
   2-Demethylmenaquinone 8 [boundary] <=> 2-Demethylmenaquinone 8 [cytosol]

101. NADH dehydrogenase (demethylmenaquinone-8 & 3 protons) (periplasm), EC 1.6.5.3
   NADH [cytosol] + 2-Demethylmenaquinone 8 [cytosol] + H+ [extracellularC] => NAD [cytosol] + 2-Demethylmenaquinol 8 [cytosol]

102. NADH dehydrogenase (demethylmenaquinone-8 & 2.8 protons), EC 1.6.5.3
   NADH [cytosol] + 3.8 H+ [cytosol] + 2-Demethylmenaquinone 8 [cytosol] => NAD [cytosol] + 2-Demethylmenaquinol 8 [cytosol] + 2.8 H+ [extracellularC]

103. t_Menaquinone 8
   Menaquinone 8 [boundary] <=> Menaquinone 8 [cytosol]

104. NADH dehydrogenase (menaquinone-8 & 3 protons) (periplasm), EC 1.6.5.3
   NADH [cytosol] + 4 H+ [cytosol] + Menaquinone 8 [cytosol] => NAD [cytosol] + Menaquinol 8 [cytosol] + 3 H+ [extracellularC]

105. NADH dehydrogenase (menaquinone-8 & 2 protons), EC 1.6.5.3
   NADH [cytosol] + 3 H+ [cytosol] + Menaquinone 8 [cytosol] => NAD [cytosol] + Menaquinol 8 [cytosol] + 2 H+ [extracellularC]

106. t_Ubiquinone-8
   Ubiquinone-8 [boundary] <=> Ubiquinone-8 [cytosol]

107. t_2-Oxobutyrate
   2-Oxobutyrate [boundary] <=> 2-Oxobutyrate [cytosol]

108. t_3MOP
   3MOP [boundary] <=> 3MOP [cytosol]

109. t_Neu5Ac
   Neu5Ac [boundary] <=> Neu5Ac [cytosol]

110. t_Glycerol-3-phosphate
   Glycerol-3-phosphate [boundary] <=> Glycerol-3-phosphate [cytosol]

111. t_H+
   H+ [boundary] <=> H+ [cytosol]

112. t_Nicotinamide ribonucleotide
   Nicotinamide ribonucleotide [boundary] <=> Nicotinamide ribonucleotide [cytosol]

113. t_PAN
   PAN [boundary] <=> PAN [cytosol]

114. t_Pyridoxal phosphate
   Pyridoxal phosphate [boundary] <=> Pyridoxal phosphate [cytosol]

115. t_Zn2+
   Zn2+ [boundary] <=> Zn2+ [cytosol]

116. t_1,2-Diacyl-sn-glycerol dioctadecanoyl
   1,2-Diacyl-sn-glycerol dioctadecanoyl [boundary] <=> 1,2-Diacyl-sn-glycerol dioctadecanoyl [cytosol]

117. t_meso-2,6-Diaminopimelate
   meso-2,6-Diaminopimelate [boundary] <=> meso-2,6-Diaminopimelate [cytosol]

118. t_L-Serine
   L-Serine [boundary] <=> L-Serine [cytosol]

119. t_D-Fructose
   D-Fructose [boundary] <=> D-Fructose [cytosol]

120. t_L-Fucose
   L-Fucose [boundary] <=> L-Fucose [cytosol]

121. t_Arabinan
   Arabinan [boundary] <=> Arabinan [cytosol]

122. t_Starch
   Starch [boundary] <=> Starch [cytosol]

123. t_octanoate
   octanoate [boundary] <=> octanoate [cytosol]

124. t_Amylose
   Amylose [boundary] <=> Amylose [cytosol]

125. t_Isovaleric_acid
   Isovaleric acid [boundary] <=> Isovaleric acid [cytosol]

126. t_H2O2
   H2O2 [boundary] <=> H2O2 [cytosol]

127. NADH dehydrogenase (ubiquinone-8 & 3 protons) (periplasm), EC 1.6.5.3
   NADH [cytosol] + 4 H+ [cytosol] + Ubiquinone-8 [cytosol] => NAD [cytosol] + Ubiquinol-8 [cytosol] + 3 H+ [extracellularC]

128. NADH:ubiquinone oxidoreductase, EC 1.6.5.3, 1.6.99.3
   QH2 [cytosol] => Q [cytosol] + 2 H+ [extracellularC]

129. NADH dehydrogenase (ubiquinone-8 & 4 protons), EC 1.6.5.3
   NADH [cytosol] + 5 H+ [cytosol] + Ubiquinone-8 [cytosol] => NAD [cytosol] + Ubiquinol-8 [cytosol] + 4 H+ [extracellularC]

130. NADH dehydrogenase (methylmenaquinone-7 & 4 protons), EC 1.6.5.3
   NADH [cytosol] + 5 H+ [cytosol] + methylmenaquinone 7 [cytosol] => NAD [cytosol] + methymenaquinol 7 [cytosol] + 4 H+ [extracellularC]

131. NADH dehydrogenase (ubiquinone-8 & 3.5 protons), EC 1.6.5.3
   NADH [cytosol] + 4.5 H+ [cytosol] + Ubiquinone-8 [cytosol] => NAD [cytosol] + Ubiquinol-8 [cytosol] + 3.5 H+ [extracellularC]

132. t_Sulfite
   Sulfite [boundary] <=> Sulfite [cytosol]